Proteasomal Pup-dependent pathway in Streptomyces vinaceus

Class: Protein degradation. Proteins placed by automatic annotation (unreviewed entries).

Other members. Genes: pafA (CP980_26560, A0A5J6JCC0), prcB (CP980_26540, A0A5J6JEL6), prcA (CP980_26545, A0A5J6JEV5), pup (CP980_26530, A0A5J6JNL9)
